Pathway: Cobalamin transport and metabolism - Candidatus Brevifilum fermentans
KEGG pathway abat04980
Organism: Candidatus Brevifilum fermentans (Prokaryotes > Bacteria > Chloroflexota > Brevifilum)
Genes are placed on KEGG's reference pathway by orthology. The organism may not use every step.
Only part of this genome's gene assignments is listed here.
Class: Organismal Systems > Digestive system

Interactions and regulation (reference wiring, genes placed by orthology)
Key: -> activation, -| inhibition, => induced expression, =| repressed expression, --- binding, -+- dissociation, ..> indirect effect, -/- lost interaction, ... state change.
CFX1CAM_1512 [MMAB] -> Cob(II)alamin (binding/association)
Cobamide coenzyme --- CFX1CAM_1821 [MMAA]

Genes
CFX1CAM_0290: Homocysteine S-methyltransferase family protein [K00548; EC 2.1.1.13]
metH (CFX1CAM_1786): Methionine synthase [K00548; EC 2.1.1.13]
CFX1CAM_1512: Cobalamin adenosyltransferase [K00798; EC 2.5.1.17]
CFX1CAM_1821: putative enzyme [K07588; EC 3.6.5.-]
